Pathway: D-Amino acid metabolism - Serratia symbiotica
KEGG pathway ssz00470
Organism: Serratia symbiotica (Prokaryotes > Bacteria > Enterobacteria > Serratia)
The steps and any description are KEGG's general ones. This genome's genes are matched to them by orthology.
Class: Metabolism > Metabolism of other amino acids

## Reactions
* D-Alanine => D-Alanyl-D-alanine. ATP + 2 D-Alanine <=> ADP + Orthophosphate + D-Alanyl-D-alanine (R01150, EC 6.3.2.4). Catalysed by D-alanine-D-alanine ligase: ddlB (SCc_139).
* D-Glutamate => UDP-N-acetylmuramoyl-L-alanyl-D-glutamate. ATP + UDP-N-acetylmuramoyl-L-alanine + D-Glutamate <=> ADP + Orthophosphate + UDP-N-acetylmuramoyl-L-alanyl-D-glutamate (R02783, EC 6.3.2.9). Catalysed by UDP-N-acetylmuramoylalanine--D-glutamate ligase: murD (SCc_135).
* L-Glutamate <=> D-Glutamate (R00260, EC 5.1.1.3). Catalysed by glutamate racemase: murI (SCc_768).
* LL-2,6-Diaminoheptanedioate <=> meso-2,6-Diaminoheptanedioate (R02735, EC 5.1.1.7). Catalysed by diaminopimelate epimerase: dapF (SCc_682).

## Compounds on the reference map, across all species
Pyruvate; L-Glutamate; 2-Oxoglutarate; Oxaloacetate; Glycine; L-Alanine; L-Lysine; L-Aspartate; L-Arginine; L-Glutamine; L-Serine; L-Methionine; L-Ornithine; L-Phenylalanine; Acetaldehyde; L-Cysteine; D-Alanine; Putrescine; L-Histidine; L-Proline; Phenylpyruvate; L-Threonine; D-Glutamate; D-Aspartate; 5-Aminopentanoate; 2,5-Dioxopentanoate; D-Ornithine; N-Acetyl-L-glutamate; LL-2,6-Diaminoheptanedioate; meso-2,6-Diaminoheptanedioate; UDP-N-acetylmuramoyl-L-alanyl-D-glutamate; D-Lysine; D-Serine; D-Proline; D-Arginine; D-Cysteine; D-Glutamine; D-Threonine; D-Methionine; D-Alanyl-D-alanine; 5-Amino-2-oxopentanoic acid; Hydroxyproline; 4-Methylthio-2-oxobutanoic acid; Bacitracin; Cadaverine; D-Lombricine; 5-Oxo-D-proline; D-Phenylalanine; N-Phospho-D-lombricine; 6-Amino-2-oxohexanoate; 2-Amino-4-oxopentanoic acid; cis-4-Hydroxy-D-proline; 1-Pyrroline-2-carboxylate; 5-Guanidino-2-oxopentanoate; 5-D-Glutamyl-D-glutamyl-peptide; (2R,4S)-2,4-Diaminopentanoate; O-D-Alanyl-poly(ribitol phosphate); 1-Pyrroline-4-hydroxy-2-carboxylate; D-Alanyl-alanyl-poly(glycerolphosphate); (2R,5S)-2,5-Diaminohexanoate; N-Acetyl-D-phenylalanine; 2-Amino-5-oxohexanoate; Linatine; 2-Oxo-4-hydroxy-5-aminovalerate; Pyrrole-2-carboxylate; D-Histidine; Staphylopine; (2S)-2-Amino-4-{[(1R)-1-carboxy-2-(1H-imidazol-4-yl)ethyl]amino}butanoate; N-Acetyl-D-glutamate

## Related pathways
* Glycolysis / Gluconeogenesis; Citrate cycle (TCA cycle); Alanine, aspartate and glutamate metabolism; Glycine, serine and threonine metabolism; Cysteine and methionine metabolism; Lysine biosynthesis; Peptidoglycan biosynthesis; Pyruvate metabolism
